Riboflavin/FAD biosynthesis in Ehrlichia chaffeensis Arkansas

Genome GCF_000013145.1 (Alphaproteobacteria); 7 of 12 orthologous groups present.

- ribA, GTP cyclohydrolase II (COG0807; EC 3.5.4.25): ECH_RS00230 (WP_011452366.1, 365 aa)
- RibD1, Diaminohydroxyphosphoribosylaminopyrimidine deaminase (COG0117; EC 3.5.4.26): ECH_RS00710 (WP_006010135.1, 360 aa)
- RibD2, 5-amino-6-(5-phosphoribosylamino)uracil reductase (COG1985; EC 1.1.1.193): ECH_RS00710 (WP_006010135.1, 360 aa)
- RibB, 3,4-dihydroxy-2-butanone 4-phosphate synthase (COG0108; EC 4.1.99.12): ECH_RS00555 (WP_011452421.1, 211 aa)
- RibE, 6,7-dimethyl-8-ribityllumazine synthase (COG0054; EC 2.5.1.78): ECH_RS03250 (WP_011452810.1, 149 aa)
- RibC, Riboflavin synthase (COG0307; EC 2.5.1.9): ECH_RS01000 (WP_011452471.1, 202 aa)
- RibF1, FAD synthase (COG0196; EC 2.7.7.2): ECH_RS04310 (WP_006011544.1, 317 aa)
Not found in this genome: gch3 (COG2429), ArfB (COG1402), RibCA (COG1731), RifK (COG1339), RibL (COG0615)
